L-leucine biosynthesis in Buttiauxella brennerae ATCC 51605

Class: Amino-acid biosynthesis. Proteins placed by automatic annotation (unreviewed entries).

Sub-pathway: L-leucine from 3-methyl-2-oxobutanoate
Step 1 of 4: 2-isopropylmalate synthase (EC 2.3.3.13). Genes: leuA (M975_0124, A0A1B7IWQ7)
  3-methyl-2-oxobutanoate + acetyl-CoA + H2O = (2S)-2-isopropylmalate + CoA + H(+) [RHEA:21524]
Step 2 of 4: 3-isopropylmalate dehydratase (EC 4.2.1.33). Genes: leuC (M975_0122, A0A1B7IWW5), leuD (M975_0121, A0A1B7IWZ1)
  (2R,3S)-3-isopropylmalate = (2S)-2-isopropylmalate [RHEA:32287]
Step 3 of 4: 3-isopropylmalate dehydrogenase (EC 1.1.1.85). Genes: leuB (M975_0123, A0A1B7IWR8)
  (2R,3S)-3-isopropylmalate + NAD(+) = 4-methyl-2-oxopentanoate + CO2 + NADH [RHEA:32271]
Step 4 of 4: branched-chain-amino-acid transaminase (EC 2.6.1.42). Genes: ilvE (M975_3937, A0A1B7IFW6)
  L-valine + 2-oxoglutarate = 3-methyl-2-oxobutanoate + L-glutamate [RHEA:24813]
  L-isoleucine + 2-oxoglutarate = (S)-3-methyl-2-oxopentanoate + L-glutamate [RHEA:24801]
  L-leucine + 2-oxoglutarate = 4-methyl-2-oxopentanoate + L-glutamate [RHEA:18321]
